5-phospho-alpha-D-ribose 1-diphosphate biosynthesis in Methanocella conradii HZ254

Class: Metabolic intermediate biosynthesis. Proteins placed by automatic annotation (unreviewed entries).

Sub-pathway: 5-phospho-alpha-D-ribose 1-diphosphate from D-ribose 5-phosphate (route I)
Step 1 of 1: ribose-phosphate diphosphokinase (EC 2.7.6.1). Genes: prsA-2 (Mtc_1250, H8I9F9)
  D-ribose 5-phosphate + ATP = 5-phospho-alpha-D-ribose 1-diphosphate + AMP + H(+) [RHEA:15609]
